Pathway: Nucleotide excision repair - Vreelandella titanicae
KEGG pathway htt03420
Organism: Vreelandella titanicae (Prokaryotes > Bacteria > other Gammaproteobacteria > Vreelandella)
The steps and any description are KEGG's general ones. This genome's genes are matched to them by orthology.
Only part of this genome's gene assignments is listed here.
Class: Genetic Information Processing > Replication and repair

Nucleotide excision repair (NER) is a mechanism to recognize and repair bulky DNA damage caused by compounds, environmental carcinogens, and exposure to UV-light. In humans hereditary defects in the NER pathway are linked to at least three diseases: xeroderma pigmentosum (XP), Cockayne syndrome (CS), and trichothiodystrophy (TTD). The repair of damaged DNA involves at least 30 polypeptides within two different sub-pathways of NER known as transcription-coupled repair (TCR-NER) and global genome repair (GGR-NER). TCR refers to the expedited repair of lesions located in the actively transcribed strand of genes by RNA polymerase II (RNAP II). In GGR-NER the first step of damage recognition involves XPC-hHR23B complex together with XPE complex (in prokaryotes, uvrAB complex). The following steps of GGR-NER and TCR-NER are similar.

## Genes
  ligA (HZS52_00210): NAD-dependent DNA ligase LigA [K01972; EC 6.5.1.2]
  ligB (HZS52_04080): NAD-dependent DNA ligase LigB [K01972; EC 6.5.1.2]
  polA (HZS52_09860): DNA polymerase I [K02335; EC 2.7.7.7]
  uvrD (HZS52_05035): DNA helicase II [K03657; EC 5.6.2.4]
  HZS52_18930: ATP-dependent helicase [K03657; EC 5.6.2.4]
  uvrA (HZS52_03680): excinuclease ABC subunit A [K03701]
  uvrB (HZS52_17055): excinuclease ABC subunit B [K03702]
  uvrC (HZS52_13890): excinuclease ABC subunit C [K03703]
  mfd (HZS52_15365): transcription-repair coupling factor [K03723; EC 5.6.2.4]
  HZS52_03000: ATP-dependent DNA helicase [K10844; EC 5.6.2.3]
